Cell cycle organisation > mitosis and meiosis > meiotic recombination > DNA strand exchange > RAD51c-XRCC3 accessory DSB repair heterodimer > component RAD51C
Aegilops tauschii, MapMan bin assignment (PLAZA 5.0)

Identifier: 13.3.5.4.3.1
Parent bin: Cell cycle organisation > mitosis and meiosis > meiotic recombination > DNA strand exchange > RAD51c-XRCC3 accessory DSB repair heterodimer

Genes assigned to this bin (1):
- AET2Gv20439700
